Malonyl-CoA biosynthesis in Fusarium zealandicum

Class: Lipid metabolism. Proteins placed by automatic annotation (unreviewed entries).

Sub-pathway: malonyl-CoA from acetyl-CoA
Step 1 of 1: biotin carboxylase (EC 6.3.4.14); acetyl-CoA carboxylase (EC 6.4.1.2). Genes: FZEAL_1042 (A0A8H4UU78)
  N(6)-biotinyl-L-lysyl-[protein] + hydrogencarbonate + ATP = N(6)-carboxybiotinyl-L-lysyl-[protein] + ADP + phosphate + H(+) [RHEA:13501]
  hydrogencarbonate + acetyl-CoA + ATP = malonyl-CoA + ADP + phosphate + H(+) [RHEA:11308]
